DUMP biosynthesis in Desulfobulbus oligotrophicus

Class: Pyrimidine metabolism. Proteins placed by automatic annotation (unreviewed entries).

Sub-pathway: dUMP from dCTP (dUTP route)
Step 2 of 2: dUTP diphosphatase (EC 3.6.1.23). Genes: dut (HP555_06300, A0A7T5VCR0)
  dUTP + H2O = dUMP + diphosphate + H(+) [RHEA:10248]
